Ubiquinone biosynthesis in Fusarium heterosporum

Class: Cofactor biosynthesis. Proteins placed by automatic annotation (unreviewed entries).

Member: 2-methoxy-6-polyprenyl-1,4-benzoquinol methylase (EC 2.1.1.201). Genes: COQ5 (FHETE_8182, A0A8H5T4G2)
  a 2-methoxy-6-(all-trans-polyprenyl)benzene-1,4-diol + S-adenosyl-L-methionine = a 5-methoxy-2-methyl-3-(all-trans-polyprenyl)benzene-1,4-diol + S-adenosyl-L-homocysteine + H(+) [RHEA:28286]
Member: 3-demethylubiquinol 3-O-methyltransferase (EC 2.1.1.64); polyprenyldihydroxybenzoate methyltransferase (EC 2.1.1.114). Genes: COQ3 (FHETE_517, A0A8H5U611)
  a 3-demethylubiquinol + S-adenosyl-L-methionine = a ubiquinol + S-adenosyl-L-homocysteine + H(+) [RHEA:44380]
  a 3-demethylubiquinone + S-adenosyl-L-methionine = a ubiquinone + S-adenosyl-L-homocysteine [RHEA:81215]
  a 3,4-dihydroxy-5-(all-trans-polyprenyl)benzoate + S-adenosyl-L-methionine = a 4-hydroxy-3-methoxy-5-(all-trans-polyprenyl)benzoate + S-adenosyl-L-homocysteine + H(+) [RHEA:44452]
Member: 4-hydroxybenzoate polyprenyltransferase (EC 2.5.1.39). Genes: FHETE_3537 (A0A8H5WRS1)
  an all-trans-polyprenyl diphosphate + 4-hydroxybenzoate = a 4-hydroxy-3-(all-trans-polyprenyl)benzoate + diphosphate [RHEA:44504]
Member: 3-demethoxyubiquinol 3-hydroxylase (EC 1.14.99.60). Genes: COQ7 (FHETE_9903, A0A8H5WDG2)
  a 5-methoxy-2-methyl-3-(all-trans-polyprenyl)benzene-1,4-diol + AH2 + O2 = a 3-demethylubiquinol + A + H2O [RHEA:50908]
Member: 4-hydroxy-3-methoxy-5-polyprenylbenzoate decarboxylase (EC 4.1.1.130). Genes: COQ4 (FHETE_2674, A0A8H5TSY7)
  a 4-hydroxy-3-methoxy-5-(all-trans-polyprenyl)benzoate + H(+) = a 2-methoxy-6-(all-trans-polyprenyl)phenol + CO2 [RHEA:81179]
Other members. Genes: FHETE_1761 (A0A8H5TY28)
